Organism: Metschnikowia bicuspidata var. bicuspidata NRRL YB-4993. Proteins placed by automatic annotation (unreviewed entries).

Sub-pathway: lanosterol from farnesyl diphosphate
Step 1 of 3: squalene synthase (EC 2.5.1.21). Genes: METBIDRAFT_31723 (A0A1A0HAF7)
  2 (2E,6E)-farnesyl diphosphate + NADPH + H(+) = squalene + 2 diphosphate + NADP(+) [RHEA:32295]
  2 (2E,6E)-farnesyl diphosphate + NADH + H(+) = squalene + 2 diphosphate + NAD(+) [RHEA:32299]
Step 2 of 3: squalene monooxygenase (EC 1.14.14.17). Genes: METBIDRAFT_121010 (A0A1A0HKA8)
  squalene + reduced [NADPH--hemoprotein reductase] + O2 = (S)-2,3-epoxysqualene + oxidized [NADPH--hemoprotein reductase] + H2O + H(+) [RHEA:25282]

Pathway: lanosterol biosynthesis (terpene metabolism) in Metschnikowia bicuspidata var. bicuspidata NRRL YB-4993.
